Sulfur metabolism in Virgibacillus dokdonensis Marseille P2545
Subsystem of EMBL GEMs Virgibacillus dokdonensis Marseille P2545, a genome-scale metabolic model of Virgibacillus dokdonensis Marseille P2545. It holds 3 reactions and 2 genes.
The model file names no subsystems; reactions are grouped by the subsystem or pathway that their identifiers have in BiGG, VMH, KEGG or MetaCyc, so a group may be only a fragment of its pathway.

- Adenosine 5'-phosphosulfate + Reduced thioredoxin -> AMP + 2 H+ + Sulfite + Oxidized thioredoxin in the cytosol. Adenosine 5'-phosphosulfate reductase; (EC 1.8.4.10), encoded by WP_077702031.1.
- Reduced FMN + O2 + Taurine -> Aminoacetaldehyde + FMN + H+ + H2O + Sulfite in the cytosol. FMNH2 dependent monooxygenase, no gene assigned.
- Aminoacetaldehyde + H2O + NAD+ -> Glycine + 2 H+ + NADH in the cytosol. Aminoacetaldehyde oxidation, encoded by WP_077705406.1.

Genes: WP_077705406.1, WP_077702031.1